MapMan bin: Vesicle trafficking > exocytic trafficking > Exocyst complex > component SEC5
Species: Zostera marina
Database: MapMan bin assignment (PLAZA 5.0)
Identifier: 22.5.1.3
Parent bin: Vesicle trafficking > exocytic trafficking > Exocyst complex

Genes assigned to this bin (3):
- Zosma05g16030
- Zosma02g04870
- Zosma06g02630
